Flagellar assembly - Borrelia crocidurae
KEGG pathway bcw02040
Organism: Borrelia crocidurae (Prokaryotes > Bacteria > Spirochaetota > Borrelia)
Derived from the reference map by orthology, which does not show that the pathway is active here.
Class: Cellular Processes > Cell motility

## Genes
  Q7M_300: flagellar basal-body rod protein FlgB [K02387]
  Q7M_299: flagellar basal-body rod protein FlgC [K02388]
  Q7M_290: flagellar basal-body rod modification protein FlgD [K02389]
  Q7M_289: flagellar hook protein FlgE [K02390]
  Q7M_787: flagellar basal-body rod protein FlgF [K02391]
  Q7M_786: flagellar basal-body rod protein FlgG [K02392]
  Q7M_784: flagellar P-ring protein FlgI [K02394]
  Q7M_783: peptidoglycan hydrolase FlgJ [K02395]
  Q7M_182: flagellar hook-associated protein 1 [K02396]
  Q7M_183: flagellar hook-associated protein 3 FlgL [K02397]
  Q7M_276: flagellar biosynthesis protein FlhA [K02400]
  Q7M_277: flagellar biosynthesis protein FlhB [K02401]
  Q7M_151: flagellin [K02406]
  Q7M_152: flagellar hook-associated protein 2 [K02407]
  Q7M_298: flagellar hook-basal body complex protein FliE [K02408]
  Q7M_297: flagellar M-ring protein FliF [K02409]
  Q7M_222: Flagellar motor switch protein [K02410]
  Q7M_295: flagellar assembly protein FliH [K02411]
  Q7M_294: flagellum-specific ATP synthase [K02412; EC 7.4.2.8]
  Q7M_285: flagellar protein FliL [K02415]
  Q7M_284: flagellar motor switch protein FliM [K02416]
  Q7M_283: flagellar motor switch protein FliN [K02417]
  Q7M_282: flagellar protein FliO/FliZ [K02418]
  Q7M_280: flagellar biosynthesis protein FliP [K02419]
  Q7M_279: flagellar biosynthesis protein FliQ [K02420]
  Q7M_278: flagellar biosynthesis protein FliR [K02421]
  Q7M_557: flagellar secretion chaperone FliS [K02422]
  Q7M_287: Flagellar motor rotation protein A [K02556]
  Q7M_286: Flagellar motor rotation protein B [K02557]
  Q7M_722: RNA polymerase primary sigma factor [K03086]
  Q7M_456: RNA polymerase sigma-54 factor [K03092]
